One subsystem of AGORA2 Lachnospiraceae nov ERR2230056, a genome-scale metabolic model of Lachnospiraceae nov ERR2230056, version 2.01: 7 reactions and 5 genes.
Reactions are grouped by the subsystem they have in other AGORA2 strains.

- apoprotein + Coenzyme A → acyl carrier protein + proton + adenosine 3,5-bismonophosphate(4-) in the cytoplasm. acyl-carrier protein synthase (EC 2.7.8.7), no gene assigned.
- 2-Dehydropantoate + proton + Nicotinamide adenine dinucleotide phosphate - reduced ⇌ Nicotinamide adenine dinucleotide phosphate + (R)-Pantoate in the cytoplasm. 2 dehydropantoate 2 reductase (EC 1.1.1.169), encoded by ERR2230056.contigs.RAST.CDS.3762 or ERR2230056.contigs.RAST.CDS.3628.
- ATP + (R)-Pantothenate → D-4-Phosphopantothenate + ADP + proton in the cytoplasm. Pantothenate Kinase (EC 2.7.1.33), encoded by ERR2230056.contigs.RAST.CDS.2675.
- D-4-Phosphopantothenate + ATP + L-cysteine → N-((R)-4-Phosphopantothenoyl)-L-cysteine + AMP + proton + Diphosphate in the cytoplasm. Phosphopantothenate-Cysteine Ligase (EC 6.3.2.-, 6.3.2.5), no gene assigned.
- N-((R)-4-Phosphopantothenoyl)-L-cysteine + proton → Carbon dioxide + Pantetheine 4-phosphate in the cytoplasm. Phosphopantothenoylcysteine Decarboxylase (EC 4.1.1.36), no gene assigned.
- ATP + proton + Pantetheine 4-phosphate → Dephospho-CoA + Diphosphate in the cytoplasm. Phosphopantetheine Adenylyltransferase (Ec 2.7.7.3), encoded by ERR2230056.contigs.RAST.CDS.1898.
- ATP + Dephospho-CoA → ADP + Coenzyme A + proton in the cytoplasm. Dephospho Coenzyme A Kinase (EC 2.7.1.24), encoded by ERR2230056.contigs.RAST.CDS.213.

Genes: ERR2230056.contigs.RAST.CDS.213, ERR2230056.contigs.RAST.CDS.3762, ERR2230056.contigs.RAST.CDS.3628, ERR2230056.contigs.RAST.CDS.2675, ERR2230056.contigs.RAST.CDS.1898

Subsystem: CoA synthesis